Protein modification > phosphorylation > TKL protein kinase superfamily > receptor-like protein kinase (RLCK-II)
Solanum lycopersicum, MapMan bin assignment (MapMan store resource 539)

Identifier: 18.4.1.33
Parent bin: Protein modification > phosphorylation > TKL protein kinase superfamily

Genes assigned to this bin (2):
- Solyc10g075040
- LOC101251917 (probable serine/threonine-protein kinase PBL11)
